L-cysteine biosynthesis in Intrasporangium chromatireducens Q5-1

Class: Amino-acid biosynthesis. Proteins placed by automatic annotation (unreviewed entries).

Sub-pathway: L-cysteine from L-homocysteine and L-serine
Step 1 of 2: cystathionine beta-synthase (EC 4.2.1.22). Genes: N864_12790 (W9GKR3)
  L-homocysteine + L-serine = L,L-cystathionine + H2O [RHEA:10112]
